EMBL GEMs Croceibacter atlanticus HTCC2559: Exchange and demand reactions
Organism: Croceibacter atlanticus HTCC2559
107 reactions.

Boundary reactions, extracellular space, both ways: D-Glucose; H2O; H+; Bicarbonate; 2-Oxobutanoate; L-Leucine; 4-Hydroxybenzoate; L-Alanine; Chloride; 4-Aminobutanoate; Acetaldehyde; Acetate; Phosphate; R Acetoin; Adenosine; Ammonium; 2-Oxoglutarate; L-Malate; D-Alanine; L-Glutamine; Glycine; L-Arginine; Maltose; Amylose (n=300 repeat units, alpha-1,4-glc); N-Acetyl-D-glucosamine(anhydrous)N-Acetylmuramic acid; Fe3+; L-Lysine; Ornithine; Arsenite; Arsenate; Potassium; L-Proline; Methanol; Butyrate (n-C4:0); Calcium; Citrate; Magnesium; Mn2+; Co2+; Zinc; Formate; CO2; Cu2+; Cu+; O2; L-Glutamate; Cytidine; Diacetyl; Deoxyadenosine; Deoxycytidine; 2-Dehydro-3-deoxy-D-gluconate; D-Serine; Deoxyuridine; D-Galacturonate; Ethanolamine; Ethanol; H2; Fe2+; Sn-Glycero-3-phosphoethanolamine; D-Galactose; Galactitol; Reduced glutathione; D-Gluconate; D-Glucuronate; D-Glyceraldehyde; Glycogen (n=1500 repeat units) (glc alpha 1,4/6 glc); Glycerol; 4-Amino-4-deoxy-L-arabinose modified core oligosaccharide lipid A (G. metallireducens, variant 2); Guanine; Hydrogen sulfide; Protoheme; 4-Hydroxyphenylacetate; Hypoxanthine; Isobutyrate; L-Isoleucine; KDO(2)-lipid IV(A); L-alanine-L-glutamate; L-Lactate; Maltotetraose; D-Mannose 1-phosphate; D-Mannose 6-phosphate; Undecaprenyl diphosphate; Nitrite; Nitrate; Uridine; Phenylacetic acid; Phthiocerol dimycocerosate A (Mtb); Propionate (n-C3:0); L-Prolinylglycine; Putrescine; Pyridoxine; Pyruvate; Sulfate; L-Valine; Salmochelin-S4-Fe-III; Salmochelin-S4; Sulfite; Sulfur; Thiamin; Thymidine; Thymine; Toluene; Trehalose; Thiosulfate; Undecaprenyl phosphate.
Boundary reactions, cytosol, leaves the system: 5'-deoxyribose; Lipoate (protein bound).